Path2Models BMID000000141434: Steroid biosynthesis
Organism: Sordaria macrospora (strain ATCC MYA-333 / DSM 997 / K(L3346) / K-hell)
25 reactions and 18 genes.
The model assigns no subsystems; reactions are grouped by the KEGG pathway of their KEGG reaction, so a group may be only a fragment of its pathway. Arrows are two-way because the pipeline did not curate directions.

- 2 H(+) + 5-dehydroavenasterol ⇌ avenasterol in the intracellular. R07486 (EC 1.14.21.6, 1.3.3.-), encoded by SMAC_07109 or SMAC_08592.
- 5alpha-cholesta-7,24-dien-3beta-ol ⇌ zymosterol in the intracellular. delta8,24-Cholestadien-3beta-ol delta7-delta8-isomerase (EC 1.1.1.53, 5.3.3.1, 5.3.3.5), encoded by SMAC_06475.
- H(+) + fecosterol + S-adenosyl-L-homocysteine ⇌ S-adenosyl-L-methionine + zymosterol in the intracellular. S-Adenosyl-L-methionine:zymosterol C-methyltransferase (EC 2.1.1.41), encoded by SMAC_01214 or SMAC_05969.
- H(+) + S-adenosyl-L-homocysteine + 24-methylenecycloartanol ⇌ cycloartenol + S-adenosyl-L-methionine in the intracellular. R07481 (EC 2.1.1.41), encoded by SMAC_01214 or SMAC_05969.
- 2 H2O + cholesta-5,7-dien-3beta-ol + NAD(+) ⇌ H(+) + NADH(2-) + dioxygen + 5alpha-cholest-7-en-3beta-ol in the intracellular. 5alpha-cholest-7-en-3beta-ol, NADH:oxygen 5-oxidoreductase (EC 1.14.21.6), encoded by SMAC_07109 or SMAC_08592.
- 2 H2O + NADP(+) + cholesta-5,7-dien-3beta-ol ⇌ H(+) + dioxygen + NADPH + 5alpha-cholest-7-en-3beta-ol in the intracellular. 5alpha-cholest-7-en-3beta-ol, NADPH:oxygen 5-oxidoreductase (EC 1.14.21.6, 1.3.3.2), encoded by SMAC_07109 or SMAC_08592.
- 5alpha-cholest-8-en-3beta-ol ⇌ 5alpha-cholest-7-en-3beta-ol in the intracellular. 5alpha-Cholest-7-en-3beta-ol delta7-delta8-isomerase (EC 5.3.3.5), encoded by SMAC_06475.
- 4 H2O + formate + 3 NADP(+) + 4α-methyl-5α-ergosta-8,14,24(28)-trien-3β-ol ⇌ 2 H(+) + obtusifoliol + 3 dioxygen + 3 NADPH in the intracellular. sterol,NADPH:oxygen oxidoreductase (14-methyl cleaving) (EC 1.14.13.70), encoded by SMAC_05737.
- 4 H2O + 4α-carboxy-4β-methyl-5α-cholesta-8,24-dien-3β-ol + 3 NADP(+) ⇌ 2 H(+) + 3 dioxygen + 3 NADPH + 14-demethyllanosterol in the intracellular. R07509 (EC 1.14.13.72), encoded by SMAC_00952 or SMAC_05662.
- H(+) + 4,4-dimethyl-5alpha-cholesta-8,14,24-trien-3beta-ol + NADPH ⇌ NADP(+) + 14-demethyllanosterol in the intracellular. 4,4-dimethyl-5a-cholesta-8,24-dien-3b-ol:NADP+ D14-oxidoreductase (EC 1.3.1.70), encoded by SMAC_04520.
- H(+) + ergosta-5,7,22,24(28)-tetraen-3beta-ol + NADPH ⇌ NADP(+) + ergosta-5,7,24(28)-trien-3beta-ol in the intracellular. R07506, encoded by SMAC_01710.
- H(+) + ergosta-5,7,24(28)-trien-3beta-ol + NADPH ⇌ NADP(+) + episterol in the intracellular. 5alpha-cholest-7-en-3beta-ol, NAD(P)H:oxygen 5-oxidoreductase (EC 1.14.21.6), encoded by SMAC_07109 or SMAC_08592.
- fecosterol ⇌ episterol in the intracellular. R07497, encoded by SMAC_04431.
- episterol ⇌ ergosta-5,7,24(28)-trien-3beta-ol in the intracellular. R07491 (EC 1.14.21.6), encoded by SMAC_07109 or SMAC_08592.
- H(+) + NADPH + 4α-methyl-5α-ergosta-8,14,24(28)-trien-3β-ol ⇌ NADP(+) + 4α-methyl-5α-ergosta-8,24-dien-3β-ol in the intracellular. R07483 (EC 1.3.1.70), encoded by SMAC_04520.
- 24-methylidenelophenol ⇌ 4α-methyl-5α-ergosta-8,24-dien-3β-ol in the intracellular. R07484 (EC 5.3.3.5), encoded by SMAC_06475.
- CO(2) + 3-dehydro-4-methylzymosterol + NADPH ⇌ 4α-carboxy-4β-methyl-5α-cholesta-8,24-dien-3β-ol + NADP(+) in the intracellular. R07494 (EC 1.1.1.170), encoded by SMAC_04350.
- 2 H(+) + 3 dioxygen + lanosterol + 3 NADPH ⇌ 4,4-dimethyl-5alpha-cholesta-8,14,24-trien-3beta-ol + 4 H2O + formate + 3 NADP(+) in the intracellular. Lanosterol,NADPH:oxygen oxidoreductase (14-methyl cleaving) (EC 1.14.13.70), encoded by SMAC_05737.
- H(+) + 3-dehydro-4-methylzymosterol + NADPH ⇌ 4alpha-methylzymosterol + NADP(+) in the intracellular. 4alpha-methylzymosterol:NADP+ 3-oxidoreductase (EC 1.1.1.270), encoded by SMAC_07919.
- H(+) + presqualene diphosphate + NADPH ⇌ diphosphate(3-) + squalene + NADP(+) in the intracellular. presqualene-diphosphate diphosphate-lyase (reducing, squalene-forming) (EC 1.3.1.-, 1.3.1.96, 2.5.1.21), encoded by SMAC_07413.
- H(+) + squalene + dioxygen + NADPH ⇌ (S)-2,3-epoxysqualene + H2O + NADP(+) in the intracellular. squalene,NADPH:oxygen oxidoreductase (2,3-epoxidizing) (EC 1.14.13.132, 1.14.99.7), encoded by SMAC_00934.
- (S)-2,3-epoxysqualene ⇌ lanosterol in the intracellular. (S)-2,3-Epoxysqualene mutase (cyclizing, lanosterol-forming) (EC 5.4.99.7), encoded by SMAC_03193.
- 2 Farnesyl diphosphate ⇌ diphosphate(3-) + presqualene diphosphate in the intracellular. farnesyl-diphosphate:farnesyl-diphosphate farnesyltransferase (EC 2.5.1.-, 2.5.1.103, 2.5.1.21, 2.5.1.96), encoded by SMAC_07413.
- H2O + cholesterol ester ⇌ cholesterol + fatty acid anion in the intracellular. cholesterol ester acylhydrolase (EC 3.1.1.13), encoded by SMAC_05668.
- cholesterol + acyl-CoA ⇌ CoA + cholesterol ester in the intracellular. Acyl-CoA:cholesterol O-acyltransferase (EC 2.3.1.26), encoded by SMAC_04443.

Genes: SMAC_07109, SMAC_08592, SMAC_06475, SMAC_01710, SMAC_04431, SMAC_05737, SMAC_04520, SMAC_01214, SMAC_05969, SMAC_03193, SMAC_04350, SMAC_00952, SMAC_05662, SMAC_07919, SMAC_05668, SMAC_04443, SMAC_07413, SMAC_00934